EMBL GEMs Streptomyces pluripotens MUSC 135: Exchange and demand reactions
Organism: Streptomyces pluripotens MUSC 135
193 reactions.

Boundary reactions, extracellular space, both ways: (S)-Propane-1,2-diol; D-Glucose; H2O; 2',3'-Cyclic AMP; 2',3'-Cyclic CMP; 2',3'-Cyclic GMP; 2',3'-Cyclic UMP; H+; 2 Hydroxymethyl phenol; L-Leucine; 3'-AMP; 3'-cmp; 3'-GMP; 3 Hydroxyphenylacetic acid; 3-Methylbutanoic acid; 3'-UMP; 4-Hydroxybenzaldehyde; 4-Hydroxybenzoate; L-Alanine; 4-Hydroxy-L-threonine; Chloride; Dextrin; Starch; L-Arabinose; L Arabinitol; 4-Aminobutanoate; Acetoacetate; Acetaldehyde; Acetate; Choline; N-Acetylneuraminate; Phosphate; Acetyl-cystine-bimane; Adenosine; Inosine; Ammonium; Adenine; Acetamide; L-Malate; D-Alanyl-D-alanine; L-Asparagine; L-Cysteine; D-Alanine; L-Glutamine; Glycine; L-Serine; L-Threonine; L-Arginine; Allantoin; Cys-Gly; Maltose; N-Acetyl-D-glucosamine(anhydrous)N-Acetylmuramic acid; D Arabinose; Fe3+; Arbutin; L-Lysine; Ornithine; Arsenite; Arsenate; Potassium; L-Proline; Beta-Alanine; Cellobiose; Methanol; Alpha Methyl D glucoside; Beta Methylglucoside; Bimane; Butanesulfonate; Butyrate (n-C4:0); Benzaldehyde; Benzoate; Calcium; 1,5-Diaminopentane; Magnesium; Mn2+; Co2+; Zinc; Succinate; Formate; Oxalate; CO2; Cytosine; Cu2+; O2; L-Glutamate; Cytidine; Diacetyl; Deoxyadenosine; Decanoate (n-C10:0); 2-Dehydro-3-deoxy-D-gluconate; Dihydroxyacetone; Deoxyribose; D-Serine; 1-deoxy-D-xylulose; D-Galacturonate; Octadecenoate (n-C18:1); Ethanolamine; Ethanesulfonate; Ethanol; H2; Fe2+; Enterochelin; Formamide; Fumarate; D-Galactose; Beta D-Galactose; Reduced glutathione; D-Glucarate; D-Glucuronate; D-Glyceraldehyde; Glycine betaine; Glycerol; Guanosine; Guanine; Hydrogen sulfide; 3-hydroxycinnamic acid; Protoheme; Hexanesulfonate; L-Histidine; 4-Hydroxyphenylacetate; 3-(3-hydroxy-phenyl)propionate; Hydroquinone; Hypoxanthine; Taurine; Isobutyrate; L-Isoleucine; Myo-Inositol; Isethionic acid; Lactose; Laminaribiose; Laminarin (n=30 repeat units, beta -1,3 glc); Maltoheptaose; Two linked disacharide pentapeptide murein units (uncrosslinked, middle of chain); Two disacharide linked murein units, pentapeptide crosslinked tetrapeptide (A2pm->D-ala) (middle of chain); Two disacharide linked murein units, pentapeptide corsslinked tripeptide (A2pm->A2pm) (middle of chain); Three linked disacharide pentapeptide murein units (uncrosslinked, middle of chain); Three disacharide linked murein units (pentapeptide crosslinked tetrapeptide (A2pm->D-ala) tetrapeptide corsslinked tetrapeptide (A2pm->D-ala)) (middle of chain); Two disacharide linked murein units, tetrapeptide corsslinked tetrapeptide (A2pm->D-ala) (middle of chain); Three disacharide linked murein units (tetrapeptide crosslinked tetrapeptide (A2pm->D-ala) & tetrapeptide corsslinked tetrapeptide (A2pm->D-ala)) (middle of chain); Two linked disacharide pentapeptide and tetrapeptide murein units (uncrosslinked, middle of chain); Two linked disacharide tetrapeptide murein units (uncrosslinked, middle of chain); Two linked disacharide tetrapeptide and tripeptide murein units (uncrosslinked, middle of chain); Two linked disacharide pentapeptide and tripeptide murein units (uncrosslinked, middle of chain); L-Methionine; Molybdate; Undecaprenyl-diphospho-N-acetylmuramoyl-(N-acetylglucosamine)-L-ala-D-glu-meso-2,6-diaminopimeloyl-D-ala-D-ala; Undecaprenyl diphosphate; Methanesulfonate; NMN; Nitrite.

Boundary reactions, extracellular space, both ways: N Ribosylnicotinamide C11H15N2O5; Nitrate; Nitric oxide; Uridine; Oxaloacetate; Undecaprenyl diphosphate galactose-rhamnose-mannose-abequose-acetyl; Octanoate (n-C8:0); Phenylacetic acid; Phthiocerol dimycocerosate A (Mtb); (R)-Pantothenate; Propionate (n-C3:0); Phosphonate; L-Prolinylglycine; Putrescine; Pyruvate; Sulfate; Urate; L-Valine; Raffinose; Spermidine; Urea; D-Ribose; Salmochelin-S4; Salicin; D-Sorbitol; Sulfur; Sulfoacetate; D-tartrate; Tetrathionate; Toluene; Trehalose; Thiosulfate; Uracil; Vanillin; Xanthine; Xanthosine; D-Xylose.

Boundary reactions, cytosol, leaves the system: 4-Hydroxy-benzyl alcohol; 5'-deoxyribose; Heme O; Lipoate (protein bound); Molybdate; Siroheme.